Organism: Ectothiorhodospira magna. Proteins placed by automatic annotation (unreviewed entries).

Sub-pathway: ADP-L-glycero-beta-D-manno-heptose from D-glycero-beta-D-manno-heptose 7-phosphate
Step 3 of 4: D-glycero-beta-D-manno-heptose 1-phosphate adenylyltransferase (EC 2.7.7.70); D-glycero-beta-D-manno-heptose-7-phosphate kinase (EC 2.7.1.167). Genes: hldE (SAMN05421693_12245, A0A1H9ENU7)
  D-glycero-beta-D-manno-heptose 1-phosphate + ATP + H(+) = ADP-D-glycero-beta-D-manno-heptose + diphosphate [RHEA:27465]
  D-glycero-beta-D-manno-heptose 7-phosphate + ATP = D-glycero-beta-D-manno-heptose 1,7-bisphosphate + ADP + H(+) [RHEA:27473]

Pathway: ADP-L-glycero-beta-D-manno-heptose biosynthesis (nucleotide-sugar biosynthesis) in Ectothiorhodospira magna.
